Organism: Clostridium tyrobutyricum DIVETGP. Proteins placed by automatic annotation (unreviewed entries).

Sub-pathway: 5-aminolevulinate from L-glutamyl-tRNA(Glu)
Step 1 of 2: glutamyl-tRNA reductase (EC 1.2.1.70). Genes: hemA (CTDIVETGP_0351, W6N2K6)
  (S)-4-amino-5-oxopentanoate + tRNA(Glu) + NADP(+) = L-glutamyl-tRNA(Glu) + NADPH + H(+) [RHEA:12344]
Step 2 of 2: glutamate-1-semialdehyde 2,1-aminomutase (EC 5.4.3.8). Genes: hemL (CTDIVETGP_0350, W6N354)
  (S)-4-amino-5-oxopentanoate = 5-aminolevulinate [RHEA:14265]

Sub-pathway: coproporphyrinogen-III from 5-aminolevulinate
Step 1 of 4: porphobilinogen synthase (EC 4.2.1.24). Genes: CTDIVETGP_1620 (W6N5Y9)
  2 5-aminolevulinate = porphobilinogen + 2 H2O + H(+) [RHEA:24064]

Pathway: protoporphyrin-IX biosynthesis (porphyrin-containing compound metabolism) in Clostridium tyrobutyricum DIVETGP.
